Organism: Utricularia gibba
Source: MapMan bin assignment (PLAZA 5.0)

Genes assigned to this bin (2):
- unitig_8.g3084
- unitig_22.g6333

MapMan bin: Lipid metabolism > fatty acid biosynthesis > plastidial fatty acid synthase (ptFAS) system > acyl carrier protein (ptACP)
Identifier: 5.1.4.1
Parent bin: Lipid metabolism > fatty acid biosynthesis > plastidial fatty acid synthase (ptFAS) system
